# ABC transporters - Dasypus novemcinctus (nine-banded armadillo)
KEGG pathway dnm02010
Organism: Dasypus novemcinctus (nine-banded armadillo) (Eukaryotes > Animals > Mammals > other Eutheria)
Genes are placed on KEGG's reference pathway by orthology. The organism may not use every step.
Class: Environmental Information Processing > Membrane transport

## Genes
* CFTR (101433838): cystic fibrosis transmembrane conductance regulator [K05031; EC 5.6.1.6]
* ABCC8 (101437876): ATP-binding cassette sub-family C member 8 isoform X1 [K05032]
* ABCC9 (101440343): ATP-binding cassette subfamily C (CFTR/MRP) member 9 [K05033]
* ABCA1 (101417886): ATP-binding cassette sub-family A member 1 [K05641]
* ABCA2 (101443261): LOW QUALITY PROTEIN: ATP-binding cassette sub-family A member 2 [K05642]
* 101411420: ATP-binding cassette sub-family A member 17-like [K05643]
* ABCA4 (101422488): ATP-binding cassette, subfamily A (ABC1), member 4 [K05644]
* ABCA12 (101427793): ATP-binding cassette, subfamily A (ABC1), member 12 [K05646]
* ABCA13 (101426473): ATP binding cassette, subfamily A (ABC1), member 13 [K05647]
* ABCA5 (101430931): ATP-binding cassette, subfamily A (ABC1), member 5 [K05648]
* ABCA6 (105746212): ATP-binding cassette, subfamily A (ABC1), member 6 [K05649]
* 101424160: ATP-binding cassette, subfamily A (ABC1), member 8 [K05650]
* 101424603: ATP-binding cassette, subfamily A (ABC1), member 9 [K05651]
* TAP1 (101433457): antigen peptide transporter 1 [K05653; EC 7.4.2.14]
* TAP2 (101423323): antigen peptide transporter 2 [K05654; EC 7.4.2.14]
* ABCB8 (101434576): ATP-binding cassette, subfamily B (MDR/TAP), member 8 [K05655]
* 101440362: ATP-binding cassette, subfamily B (MDR/TAP), member 9 [K05656]
* ABCB9 (101441416): ATP-binding cassette sub-family B member 9 isoform X2 [K05656]
* ABCB10 (101431048): ATP-binding cassette, subfamily B (MDR/TAP), member 10 [K05657]
* ABCB1 (101432422): multidrug resistance protein 1 [K05658; EC 7.6.2.2]
* ABCB4 (101424470): phosphatidylcholine translocator ABCB4 [K05659; EC 7.6.2.2]
* ABCB5 (101438009): ATP-binding cassette, subfamily B (MDR/TAP), member 5 [K05660]
* ABCB6 (101437198): ATP-binding cassette, subfamily B (MDR/TAP), member 6 [K05661]
* ABCB7 (101436894): ATP-binding cassette, subfamily B (MDR/TAP), member 7 [K05662]
* ABCB11 (101429487): bile salt export pump isoform X1 [K05664]
* 101432644: bile salt export pump isoform X1 [K05664]
* ABCC1 (101413455): ATP-binding cassette, subfamily C (CFTR/MRP), member 1 [K05665; EC 7.6.2.3]
* ABCC2 (101434436): canalicular multispecific organic anion transporter 1 isoform X1 [K05666]
* ABCC3 (101412516): LOW QUALITY PROTEIN: canalicular multispecific organic anion transporter 2 [K05667]
* ABCC5 (101437304): ATP-binding cassette, subfamily C (CFTR/MRP), member 5 [K05668]
* ABCC6 (101413897): ATP-binding cassette, subfamily C (CFTR/MRP), member 6 [K05669]
* 101417154: ATP-binding cassette, subfamily C (CFTR/MRP), member 13 [K05670]
* ABCC11 (101424485): ATP-binding cassette, subfamily C (CFTR/MRP), member 11 [K05671]
* ABCC12 (101420969): ATP-binding cassette, subfamily C (CFTR/MRP), member 12 [K05672]
* ABCC4 (101446956): LOW QUALITY PROTEIN: multidrug resistance-associated protein 4 [K05673]
* ABCC10 (101412744): ATP-binding cassette, subfamily C (CFTR/MRP), member 10 [K05674]
* ABCD1 (101429591): ATP-binding cassette, subfamily D (ALD), member 1 [K05675; EC 7.6.2.4]
* ABCD2 (101423545): ATP-binding cassette, subfamily D (ALD), member 2 [K05676; EC 7.6.2.4]
* ABCD3 (101419855): ATP-binding cassette, subfamily D (ALD), member 3 [K05677; EC 7.6.2.4]
* ABCD4 (101418715): ATP-binding cassette, subfamily D (ALD), member 4 [K05678; EC 7.6.2.8]
* ABCG1 (101433778): ATP-binding cassette sub-family G member 1 [K05679]
* ABCG4 (101431359): ATP-binding cassette, subfamily G (WHITE), member 4 [K05680]
* ABCG2 (101416446): ATP-binding cassette sub-family G member 2 [K05681]
* ABCG5 (101438322): ATP-binding cassette sub-family G member 5 isoform X1 [K05683]
* ABCG8 (101437019): ATP-binding cassette sub-family G member 8 isoform X2 [K05684]
* DEFB1 (101417527): beta-defensin 1 [K23125]
